A KEGG organism pathway
Organism: Mycobacterium basiliense (Prokaryotes > Bacteria > Actinomycetota > Mycobacterium)
The steps and any description are KEGG's general ones. This genome's genes are matched to them by orthology.

## Reactions
2-Hydroxycyclohexane-1-carbonyl-CoA => 2-Oxocyclohexane-1-carbonyl-CoA. 2-Hydroxycyclohexane-1-carbonyl-CoA + NAD+ <=> 2-Oxocyclohexane-1-carbonyl-CoA + NADH + H+ (R05582, EC 1.1.1.-). Catalysed by 2-hydroxycyclohexanecarboxyl-CoA dehydrogenase: fabG_15 (MB901379_04121).
2-Hydroxy-2,4-pentadienoate => 4-Hydroxy-2-oxopentanoate. 2-Hydroxy-2,4-pentadienoate + H2O <=> 4-Hydroxy-2-oxopentanoate (R02601, EC 4.2.1.80). Catalysed by 2-keto-4-pentenoate hydratase: tesE (MB901379_04415).
4-Hydroxy-2-oxopentanoate => Acetaldehyde + Pyruvate. Acetaldehyde + Pyruvate <=> 4-Hydroxy-2-oxopentanoate (R00750, EC 4.1.3.39). Catalysed by 4-hydroxy 2-oxovalerate aldolase: MB901379_04413, MB901379_03149.
Acetaldehyde <=> Acetyl-CoA. Acetaldehyde + CoA + NAD+ <=> Acetyl-CoA + NADH + H+ (R00228, EC 1.2.1.10). Catalysed by acetaldehyde dehydrogenase: MB901379_04414.
3-Oxoadipyl-CoA => Succinyl-CoA + Acetyl-CoA. Succinyl-CoA + Acetyl-CoA <=> CoA + 3-Oxoadipyl-CoA (R00829, EC 2.3.1.16). Catalysed by acetyl-CoA acyltransferase: fadA_5 (MB901379_04148), fadA_6 (MB901379_04197), thlA_1 (MB901379_00107), fadA_1 (MB901379_01209), pcaF (MB901379_01738), fadA_2 (MB901379_03774), fadA_7 (MB901379_04424), fadA_8 (MB901379_04436).
3,4-Dihydroxybenzoate => 3-Carboxy-cis,cis-muconate. 3,4-Dihydroxybenzoate + Oxygen <=> 3-Carboxy-cis,cis-muconate (R01631, EC 1.13.11.3). Catalysed by protocatechuate 3,4-dioxygenase, alpha subunit: pcaG (MB901379_01901); protocatechuate 3,4-dioxygenase, beta subunit: pcaH (MB901379_01900).
3-Carboxy-cis,cis-muconate => 2-Carboxy-2,5-dihydro-5-oxofuran-2-acetate. 2-Carboxy-2,5-dihydro-5-oxofuran-2-acetate <=> 3-Carboxy-cis,cis-muconate (R03307, EC 5.5.1.2). Catalysed by 3-carboxy-cis,cis-muconate cycloisomerase: pcaB (MB901379_03597).
2-Carboxy-2,5-dihydro-5-oxofuran-2-acetate <=> 2-Oxo-2,3-dihydrofuran-5-acetate. 2-Carboxy-2,5-dihydro-5-oxofuran-2-acetate <=> 2-Oxo-2,3-dihydrofuran-5-acetate + CO2 (R03470, EC 4.1.1.44). Catalysed by 4-carboxymuconolactone decarboxylase: MB901379_04311, MB901379_00511, MB901379_03481.
3-Hydroxypimeloyl-CoA => 3-Oxopimeloyl-CoA. 3-Hydroxypimeloyl-CoA + NAD+ <=> 3-Oxopimeloyl-CoA + NADH + H+ (R05305, EC 1.1.1.35). Catalysed by 3-hydroxyacyl-CoA dehydrogenase / enoyl-CoA hydratase / 3-hydroxybutyryl-CoA epimerase: fadJ (MB901379_04081).
3-Oxopimeloyl-CoA => Glutaryl-CoA. 3-Oxopimeloyl-CoA + CoA <=> Glutaryl-CoA + Acetyl-CoA (R05586, EC 2.3.1.16). Catalysed by acetyl-CoA acyltransferase: fadA_5, fadA_6, thlA_1, fadA_1, pcaF, fadA_2, fadA_7, fadA_8.
Glutaryl-CoA => Crotonoyl-CoA. Glutaryl-CoA + Electron-transferring flavoprotein <=> Crotonoyl-CoA + Reduced electron-transferring flavoprotein + CO2 (R02488, EC 1.3.8.6). Catalysed by glutaryl-CoA dehydrogenase: mmgC_4 (MB901379_00578).
Crotonoyl-CoA => (S)-3-Hydroxybutanoyl-CoA. (S)-3-Hydroxybutanoyl-CoA <=> Crotonoyl-CoA + H2O (R03026, EC 4.2.1.17). Catalysed by enoyl-CoA hydratase: echA8_12 (MB901379_03853), echA8_5 (MB901379_02106), MB901379_01479; 3-hydroxyacyl-CoA dehydrogenase / enoyl-CoA hydratase / 3-hydroxybutyryl-CoA epimerase: fadJ.
(S)-3-Hydroxybutanoyl-CoA => Acetoacetyl-CoA. (S)-3-Hydroxybutanoyl-CoA + NADP+ <=> Acetoacetyl-CoA + NADPH + H+ (R01976, EC 1.1.1.157). Catalysed by 3-hydroxybutyryl-CoA dehydrogenase: fadB2 (MB901379_00677), mmgB_1 (MB901379_02352).
Acetoacetyl-CoA => Acetyl-CoA. 2 Acetyl-CoA <=> CoA + Acetoacetyl-CoA (R00238, EC 2.3.1.16, 2.3.1.9). Catalysed by acetyl-CoA C-acetyltransferase: MB901379_03983, MB901379_04021, fadA_4 (MB901379_04082), MB901379_04402, fadA_7, fadA_8, fadI (MB901379_00413), MB901379_02539, thlA_2 (MB901379_03513), MB901379_03539, fadA_3 (MB901379_03850); acetyl-CoA acyltransferase: fadA_5, fadA_6, thlA_1, fadA_1, pcaF, fadA_2, fadA_7, fadA_8.

Name of this pathway: Benzoate degradation - Mycobacterium basiliense
KEGG pathway mbai00362
Class: Metabolism > Xenobiotics biodegradation and metabolism
